L-leucine biosynthesis in Psychroflexus torquis ATCC 700755

Class: Amino-acid biosynthesis. Proteins placed by automatic annotation (unreviewed entries).

Sub-pathway: L-leucine from 3-methyl-2-oxobutanoate
Step 2 of 4: 3-isopropylmalate dehydratase (EC 4.2.1.33). Genes: leuD (P700755_000052, K4IDE7), leuC (P700755_000051, K4INK2)
  (2R,3S)-3-isopropylmalate = (2S)-2-isopropylmalate [RHEA:32287]
Step 3 of 4: 3-isopropylmalate dehydrogenase (EC 1.1.1.85). Genes: leuB (P700755_000053, K4I932)
  (2R,3S)-3-isopropylmalate + NAD(+) = 4-methyl-2-oxopentanoate + CO2 + NADH [RHEA:32271]
Step 4 of 4: branched-chain-amino-acid transaminase (EC 2.6.1.42). Genes: P700755_002557 (K4IV04)
  L-isoleucine + 2-oxoglutarate = (S)-3-methyl-2-oxopentanoate + L-glutamate [RHEA:24801]
  L-valine + 2-oxoglutarate = 3-methyl-2-oxobutanoate + L-glutamate [RHEA:24813]
  L-leucine + 2-oxoglutarate = 4-methyl-2-oxopentanoate + L-glutamate [RHEA:18321]
